Translation factors in Sporosarcina psychrophila DSM 6497

Genome GCF_001590685.1 (Bacilli); 12 of 21 orthologous groups present.

- TufA, Translation elongation factor EF-Tu, a GTPase (COG0050): AZE41_RS01425 (WP_067204738.1, 395 aa)
- Pth, Peptidyl-tRNA hydrolase (COG0193; EC 3.1.1.29): AZE41_RS21725 (WP_067213743.1, 187 aa)
- PrfA, Protein chain release factor RF1 (COG0216): AZE41_RS19540 (WP_067213157.1, 358 aa)
- Efp, Translation elongation factor P (EF-P)/translation initiation factor 5A (eIF-5A) (COG0231): AZE41_RS12535 (WP_067209913.1, 185 aa)
- Tsf, Translation elongation factor EF-Ts (COG0264): AZE41_RS15390 (WP_067211181.1, 294 aa)
- InfC, Translation initiation factor IF-3 (COG0290): AZE41_RS07795 (WP_067207698.1, 168 aa)
- InfA, Translation initiation factor IF-1 (COG0361): AZE41_RS01550 (WP_067204804.1, 72 aa)
- FusA, Translation elongation factor EF-G, a GTPase (COG0480): AZE41_RS00325 (WP_067204196.1, 646 aa), AZE41_RS01420 (WP_067204735.1, 692 aa)
- InfB, Translation initiation factor IF-2, a GTPase (COG0532): AZE41_RS15325 (WP_067211150.1, 843 aa)
- PrfB, Protein chain release factor PrfB (COG1186): AZE41_RS17115 (WP_156476176.1, 366 aa)
- eRF1, Peptide chain release factor 1 (eRF1) (COG1503): AZE41_RS13935 (WP_067210560.1, 263 aa)
- PrfC, Peptide chain release factor RF-3 (COG4108): AZE41_RS16515 (WP_067211702.1, 524 aa)
Not found in this genome: SUI1 (COG0023), SUI2 (COG1093), GCD2 (COG1184), GCD7 (COG1601), TIF6 (COG1976), EFB1 (COG2092), SelB (COG3276), TEF1 (COG5256), GCD11 (COG5257)
